# Ribosome biogenesis in eukaryotes - Kwoniella europaea
KEGG pathway ker03008
Organism: Kwoniella europaea (Eukaryotes > Fungi > Basidiomycetes > Tremellomycetes)
The steps and any description are KEGG's general ones. This genome's genes are matched to them by orthology.
Class: Genetic Information Processing > Translation

## Genes
  V865_000046 (91098850): (RefSeq) uncharacterized protein [K03115]
  V865_002373 (91101177): (RefSeq) uncharacterized protein [K03115]
  V865_004775 (91103576): (RefSeq) casein kinase II subunit alpha [K03097; EC 2.7.11.1]
  V865_001449 (91100253): (RefSeq) uncharacterized protein [K14544]
  V865_000254 (91099058): (RefSeq) uncharacterized protein [K14545]
  V865_008501 (91107302): (RefSeq) uncharacterized protein [K14546]
  V865_005258 (91104059): (RefSeq) uncharacterized protein [K14548]
  V865_006524 (91105325): (RefSeq) uncharacterized protein [K14549]
  V865_002289 (91101093): (RefSeq) uncharacterized protein [K14550]
  V865_008429 (91107230): (RefSeq) uncharacterized protein [K14552]
  V865_008614 (91107415): (RefSeq) uncharacterized protein [K14553]
  V865_002931 (91101735): (RefSeq) uncharacterized protein [K14554]
  V865_003603 (91102406): (RefSeq) uncharacterized protein [K14555]
  V865_001896 (91100700): (RefSeq) uncharacterized protein [K14556]
  V865_007972 (91106773): (RefSeq) uncharacterized protein [K14557]
  V865_001971 (91100775): (RefSeq) uncharacterized protein [K14558]
  V865_005819 (91104620): (RefSeq) uncharacterized protein [K14560]
  V865_002172 (91100976): (RefSeq) uncharacterized protein [K14561]
  V865_007072 (91105873): (RefSeq) rRNA 2'-O-methyltransferase fibrillarin [K14563; EC 2.1.1.-]
  V865_000645 (91099449): (RefSeq) uncharacterized protein [K14564]
  V865_004948 (91103749): (RefSeq) nucleolar protein 58 [K14565]
  V865_000145 (91098949): (RefSeq) ribonucleoprotein-associated protein [K12845]
  V865_002951 (91101755): (RefSeq) centromere/microtubule-binding protein cbf5 [K11131; EC 5.4.99.-]
  V865_002370 (91101174): (RefSeq) uncharacterized protein [K11129]
  V865_001608 (91100412): (RefSeq) H/ACA ribonucleoprotein complex subunit 1 [K11128]
  V865_000583 (91099387): (RefSeq) uncharacterized protein [K14566]
  V865_008589 (91107390): (RefSeq) uncharacterized protein [K14567]
  V865_003088 (91101892): (RefSeq) uncharacterized protein [K03685; EC 3.1.26.3]
  V865_004581 (91103382): (RefSeq) uncharacterized protein [K03685; EC 3.1.26.3]
  V865_004583 (91103384): (RefSeq) uncharacterized protein [K03685; EC 3.1.26.3]
  V865_005606 (91104407): (RefSeq) uncharacterized protein [K14568; EC 2.1.1.260]
  V865_007605 (91106406): (RefSeq) uncharacterized protein [K14569]
  V865_003384 (91102188): (RefSeq) uncharacterized protein [K14521; EC 2.3.1.-]
  V865_000343 (91099147): (RefSeq) 18S rRNA biogenesis protein RCL1 [K11108]
  V865_001337 (91100141): (RefSeq) uncharacterized protein [K01164; EC 3.1.26.5]
  V865_004219 (91103021): (RefSeq) uncharacterized protein [K03538; EC 3.1.26.5]
  V865_007403 (91106204): (RefSeq) uncharacterized protein [K03537; EC 3.1.26.5]
  V865_008328 (91107129): (RefSeq) uncharacterized protein [K03539; EC 3.1.26.5]
  V865_003503 (91102306): (RefSeq) uncharacterized protein [K14570; EC 3.1.-.-]
  V865_006107 (91104908): (RefSeq) uncharacterized protein [K14570; EC 3.1.-.-]
  V865_001138 (91099942): (RefSeq) uncharacterized protein [K13288; EC 3.1.-.-]
  V865_000627 (91099431): (RefSeq) 5'-3' exoribonuclease 1 [K12618; EC 3.1.13.-]
  V865_004883 (91103684): (RefSeq) 5'-3' exoribonuclease 2 [K12619; EC 3.1.13.-]
  V865_006268 (91105069): (RefSeq) uncharacterized protein [K06943]
  V865_006137 (91104938): (RefSeq) nucleolar GTP-binding protein 2 [K14537]
  V865_003900 (91102702): (RefSeq) uncharacterized protein [K14538]
  V865_007510 (91106311): (RefSeq) uncharacterized protein [K14538]
  V865_005377 (91104178): (RefSeq) uncharacterized protein [K14571]
  V865_005679 (91104480): (RefSeq) uncharacterized protein [K14572]
  V865_006230 (91105031): (RefSeq) uncharacterized protein [K14573]
  V865_004363 (91103164): (RefSeq) uncharacterized protein [K11883]
  V865_003134 (91101938): (RefSeq) casein kinase I isoform delta-A [K14758; EC 2.7.11.1]
  V865_002674 (91101478): (RefSeq) GTP-binding nuclear protein GSP1/Ran [K07936]
  V865_000236 (91099040): (RefSeq) uncharacterized protein [K14290]
  V865_007217 (91106018): (RefSeq) uncharacterized protein [K07562]
  V865_001600 (91100404): (RefSeq) uncharacterized protein [K14284]
  V865_003498 (91102301): (RefSeq) uncharacterized protein [K14285]
  V865_005784 (91104585): (RefSeq) eukaryotic translation initiation factor 6 [K03264]
  V865_002080 (91100884): (RefSeq) SBDS family rRNA metabolism protein [K14574]
  V865_000810 (91099614): (RefSeq) uncharacterized protein [K14536; EC 3.6.5.-]
  V865_003844 (91102646): (RefSeq) uncharacterized protein [K14539; EC 3.6.1.-]
  V865_000351 (91099155): (RefSeq) uncharacterized protein [K14575]
  V865_006920 (91105721): (RefSeq) uncharacterized protein [K18532; EC 2.7.4.3]
  V865_003406 (91102210): (RefSeq) uncharacterized protein [K07178; EC 2.7.11.1]
  V865_005191 (91103992): (RefSeq) uncharacterized protein [K07179; EC 2.7.11.1]
  V865_000304 (91099108): (RefSeq) 5S ribosomal RNA [K01981]
  V865_001573 (91100377): (RefSeq) 5S ribosomal RNA [K01981]
  V865_002244 (91101048): (RefSeq) 5S ribosomal RNA [K01981]
  V865_002353 (91101157): (RefSeq) 5S ribosomal RNA [K01981]
  V865_003444 (91102248): (RefSeq) 5S ribosomal RNA [K01981]
  V865_004342 (91103143): (RefSeq) 5S ribosomal RNA [K01981]
  V865_006452 (91105253): (RefSeq) 5S ribosomal RNA [K01981]
  V865_007226 (91106027): (RefSeq) 5S ribosomal RNA [K01981]
